Cofactor and Prosthetic Group Biosynthesis in Halobacterium hubeiense
Subsystem of KBase model GCF_001488575.1, a genome-scale metabolic model of Halobacterium hubeiense. It holds 3 reactions and 3 genes.
The model file names no subsystems; reactions are grouped by the subsystem or pathway that their identifiers have in BiGG, VMH, KEGG or MetaCyc, so a group may be only a fragment of its pathway.

1. thiazole phosphate synthesis (rxn09310_c0)
   ATP + L-Tyrosine + L-Cysteine + 1-deoxy-D-xylulose5-phosphate -> H2O + CO2 + PPi + AMP + L-Alanine + 2 H+ + 4-Methyl-5--2-phosphoethyl-thiazole + 4-Hydroxy-benzylalcohol  (cytosol)
   Genes: HHUB_RS15125 and ubaA

2. Cobalt-precorrin-2 C(20)-methyltransferase (rxn04046_c0), EC 2.1.1.151
   S-Adenosyl-L-methionine + 2 H+ + Cobalt-precorrin 2 <-> S-Adenosyl-homocysteine + Cobalt-precorrin 3  (cytosol)
   Genes: HHUB_RS09055

3. S-adenosylmethione:2-demethylmenaquinone methyltransferase (rxn10094_c0)
   S-Adenosyl-L-methionine + 2-Demethylmenaquinone 8 -> S-Adenosyl-homocysteine + H+ + Menaquinone 8  (cytosol)